Organism: Bacillus aquiflavi. Proteins placed by automatic annotation (unreviewed entries).

Sub-pathway: L-homoserine from L-aspartate
Step 1 of 3: aspartate kinase (EC 2.7.2.4). Genes: dapG (G4D64_03540, A0A6B3VUI5), G4D64_14210 (A0A6B3W2B2)
  L-aspartate + ATP = 4-phospho-L-aspartate + ADP [RHEA:23776]
Step 2 of 3: aspartate-semialdehyde dehydrogenase (EC 1.2.1.11). Genes: asd (G4D64_03535, A0A6B3VYG1)
  L-aspartate 4-semialdehyde + phosphate + NADP(+) = 4-phospho-L-aspartate + NADPH + H(+) [RHEA:24284]
Step 3 of 3: homoserine dehydrogenase (EC 1.1.1.3). Genes: G4D64_02340 (A0A6B3VXU3)
  L-homoserine + NADP(+) = L-aspartate 4-semialdehyde + NADPH + H(+) [RHEA:15761]

Sub-pathway: L-methionine from L-homocysteine (MetE route)
Step 1 of 1: 5-methyltetrahydropteroyltriglutamate--homocysteine S-methyltransferase (EC 2.1.1.14). Genes: metE (G4D64_02425, A0A6B3VT56)
  5-methyltetrahydropteroyltri-L-glutamate + L-homocysteine = tetrahydropteroyltri-L-glutamate + L-methionine [RHEA:21196]

Sub-pathway: L-methionine from L-homocysteine (MetH route)
Step 1 of 1: methionine synthase (EC 2.1.1.13). Genes: metH (G4D64_11525, A0A6B3VYY0)
  (6S)-5-methyl-5,6,7,8-tetrahydrofolate + L-homocysteine = (6S)-5,6,7,8-tetrahydrofolate + L-methionine [RHEA:11172]

Sub-pathway: O-acetyl-L-homoserine from L-homoserine
Step 1 of 1: homoserine O-acetyltransferase (EC 2.3.1.31). Genes: metA (G4D64_16770, A0A6B3W2Y3)
  L-homoserine + acetyl-CoA = O-acetyl-L-homoserine + CoA [RHEA:13701]

Pathway: L-methionine biosynthesis via de novo pathway (amino-acid biosynthesis) in Bacillus aquiflavi.
